Glutamine biosynthesis in Parashewanella tropica MEBiC05444

Genome GCF_004358445.1 (Gammaproteobacteria); 6 of 6 orthologous groups present.

- GdhA, Glutamate dehydrogenase (COG0334; EC 1.4.1.2;EC 1.4.1.4): E2H97_RS10680 (WP_133407126.1, 345 aa)
- GlnA, Glutamine synthetase (COG0174; EC 6.3.1.2): E2H97_RS01325 (WP_133405452.1, 469 aa)
- GltB1, Glutamate synthase domain 1 (COG0067; EC 1.4.1.13): E2H97_RS05060 (WP_133406133.1, 1485 aa)
- GltB2, Glutamate synthase domain 2 (COG0069; EC 1.4.1.13): E2H97_RS05060 (WP_133406133.1, 1485 aa), E2H97_RS15110 (WP_133408670.1, 496 aa)
- GltB3, Glutamate synthase domain 3 (COG0070; EC 1.4.1.13): E2H97_RS05060 (WP_133406133.1, 1485 aa)
- GltD, NADPH-dependent glutamate synthase small chain (COG0493; EC 1.4.1.13): E2H97_RS02155 (WP_133405604.1, 451 aa), E2H97_RS05055 (WP_133406132.1, 469 aa), E2H97_RS09875 (WP_133406980.1, 670 aa)
